Glyoxylate cycle in Brevundimonas mediterranea

Class: Carbohydrate metabolism. Proteins placed by automatic annotation (unreviewed entries).

Sub-pathway: (S)-malate from isocitrate
Step 2 of 2: malate synthase (EC 2.3.3.9). Genes: glcB (BREV_BREV_01120, A0A7Z8Y1S1)
  glyoxylate + acetyl-CoA + H2O = (S)-malate + CoA + H(+) [RHEA:18181]
